Protein homeostasis > ubiquitin-proteasome system > ubiquitin-fold protein conjugation > ubiquitin conjugation (ubiquitylation) > polyubiquitination > ligating E3 protein (RGLG)
Cucumis sativus, MapMan bin assignment (MapMan store resource 536)

Identifier: 19.2.2.1.5.2
Parent bin: Protein homeostasis > ubiquitin-proteasome system > ubiquitin-fold protein conjugation > ubiquitin conjugation (ubiquitylation) > polyubiquitination

Genes assigned to this bin (7):
- csav3_1g000970
- csav3_3g042930
- csav3_5g026990
- csav3_5g030810
- csav3_6g013390
- csav3_6g041270
- csav3_6g048090
